Glycolysis in Koleobacter methoxysyntrophicus NRmbB1

Genome GCF_017301615.1 (Clostridia); 11 of 18 orthologous groups present.

- Pgi, Glucose-6-phosphate isomerase (COG0166; EC 5.3.1.9): H0A61_RS13760 (WP_206707655.1, 352 aa)
  alpha-D-glucose 6-phosphate = beta-D-fructose 6-phosphate
- PfkA, 6-phosphofructokinase, ATP- or PPi-dependent (COG0205; EC 2.7.1.11;EC 2.7.1.90): H0A61_RS13585 (WP_206707622.1, 319 aa)
  beta-D-fructose 6-phosphate + ATP = beta-D-fructose 1,6-bisphosphate + ADP + H(+); beta-D-fructose 6-phosphate + diphosphate = beta-D-fructose 1,6-bisphosphate + phosphate + H(+)
- RbsK, 6-phosphofructokinase, ribokinase family (COG0524; EC 2.7.1.11): H0A61_RS05045 (WP_206708874.1, 341 aa), H0A61_RS06300 (WP_206709104.1, 316 aa)
  beta-D-fructose 6-phosphate + ATP = beta-D-fructose 1,6-bisphosphate + ADP + H(+)
- Fba, Fructose bisphosphate aldolase, class II (COG0191; EC 4.1.2.13): H0A61_RS03855 (WP_206708661.1, 286 aa)
  beta-D-fructose 1,6-bisphosphate = D-glyceraldehyde 3-phosphate + dihydroxyacetone phosphate
- FbaB, Fructose bisphosphate aldolase, class IA (COG1830; EC 4.1.2.13): H0A61_RS01975 (WP_206708310.1, 260 aa)
  beta-D-fructose 1,6-bisphosphate = D-glyceraldehyde 3-phosphate + dihydroxyacetone phosphate
- TpiA, Triosephosphate isomerase (COG0149; EC 5.3.1.1): H0A61_RS15435 (WP_241754912.1, 250 aa)
  D-glyceraldehyde 3-phosphate = dihydroxyacetone phosphate
- GapA, Glyceraldehyde-3-phosphate dehydrogenase (COG0057; EC 1.2.1.12): H0A61_RS01950 (WP_206708305.1, 345 aa), H0A61_RS14340 (WP_206707766.1, 336 aa)
  D-glyceraldehyde 3-phosphate + phosphate + NAD(+) = (2R)-3-phospho-glyceroyl phosphate + NADH + H(+)
- Pgk, 3-phosphoglycerate kinase (COG0126; EC 2.7.2.3): H0A61_RS15440 (WP_241754913.1, 396 aa)
  (2R)-3-phosphoglycerate + ATP = (2R)-3-phospho-glyceroyl phosphate + ADP
- GpmI, Phosphoglycerate mutase, BPG-independent (COG0696; EC 5.4.2.12): H0A61_RS14325 (WP_206707764.1, 511 aa)
  (2R)-2-phosphoglycerate = (2R)-3-phosphoglycerate
- Eno, Enolase (COG0148; EC 4.2.1.11): H0A61_RS14320 (WP_206707763.1, 429 aa)
  (2R)-2-phosphoglycerate = phosphoenolpyruvate + H2O
- PykF, Pyruvate kinase (COG0469; EC 2.7.1.40): H0A61_RS13580 (WP_206707621.1, 583 aa)
  pyruvate + ATP = phosphoenolpyruvate + ADP + H(+)
Not found in this genome: Glk (COG0837), Hxk (COG5026), OxdD (COG2140), Pfk2 (COG4809), Fba1 (COG3588), GpmA (COG0588), ApgM (COG3635)
